One subsystem of EMBL GEMs Actinomadura meyerae DSM 44715, a genome-scale metabolic model of Actinomadura meyerae DSM 44715: 109 reactions and 53 genes.
The model file names no subsystems; reactions are grouped by the subsystem or pathway that their identifiers have in BiGG, VMH, KEGG or MetaCyc, so a group may be only a fragment of its pathway.

1. 3-oxoacyl-[acyl-carrier-protein] reductase (n-C4:0), EC 1.1.1.100
   Acetoacetyl-ACP + H+ + NADPH <-> (3R)-3-Hydroxyacyl-[acyl-carrier protein] + NADP+  (cytosol)
   Genes: WP_089323987.1 or WP_089325946.1 or WP_089326417.1 or WP_089326795.1 or WP_089327878.1

2. 3-hydroxyacyl-[acyl-carrier-protein] dehydratase (n-C4:0), EC 4.2.1.58
   (3R)-3-Hydroxyacyl-[acyl-carrier protein] -> But-2-enoyl-[acyl-carrier protein] + H2O  (cytosol)

3. Enoyl-[acyl-carrier-protein] reductase (NADH) (n-C4:0), EC 2.3.1.-
   But-2-enoyl-[acyl-carrier protein] + H+ + NADH -> Butyryl-ACP (n-C4:0ACP) + NAD+  (cytosol)
   Genes: WP_089328969.1

4. 3-oxoacyl-[acyl-carrier-protein] synthase (n-C6:0), EC 2.3.1.86
   Butyryl-ACP (n-C4:0ACP) + H+ + Malonyl-[acyl-carrier protein] -> 3-Oxohexanoyl-[acyl-carrier protein] + Acyl carrier protein + CO2  (cytosol)
   Genes: WP_089326708.1 or WP_089327558.1

5. 3-oxoacyl-[acyl-carrier-protein] reductase (n-C6:0), EC 2.3.1.86
   3-Oxohexanoyl-[acyl-carrier protein] + H+ + NADPH <-> (R)-3-Hydroxyhexanoyl-[acyl-carrier protein] + NADP+  (cytosol)
   Genes: WP_089323987.1 or WP_089325946.1 or WP_089326417.1 or WP_089326795.1 or WP_089327878.1

6. 3-hydroxyacyl-[acyl-carrier-protein] dehydratase (n-C6:0), EC 4.2.1.59
   (R)-3-Hydroxyhexanoyl-[acyl-carrier protein] -> H2O + Trans-Hex-2-enoyl-[acyl-carrier protein]  (cytosol)

7. Enoyl-[acyl-carrier-protein] reductase (NADH) (n-C6:0), EC 2.3.1.-
   H+ + NADH + Trans-Hex-2-enoyl-[acyl-carrier protein] -> Hexanoyl-ACP (n-C6:0ACP) + NAD+  (cytosol)
   Genes: WP_089328969.1

8. 3-oxoacyl-[acyl-carrier-protein] synthase (n-C8:0), EC 2.3.1.86
   H+ + Hexanoyl-ACP (n-C6:0ACP) + Malonyl-[acyl-carrier protein] -> 3-Oxooctanoyl-[acyl-carrier protein] + Acyl carrier protein + CO2  (cytosol)
   Genes: WP_089326708.1 or WP_089327558.1

9. 3-oxoacyl-[acyl-carrier-protein] reductase (n-C8:0), EC 2.3.1.86
   3-Oxooctanoyl-[acyl-carrier protein] + H+ + NADPH <-> (R)-3-Hydroxyoctanoyl-[acyl-carrier protein] + NADP+  (cytosol)
   Genes: WP_089323987.1 or WP_089325946.1 or WP_089326417.1 or WP_089326795.1 or WP_089327878.1

10. Acyl-[acyl-carrier-protein] synthetase (n-C14:0), EC 6.2.1.20
   Acyl carrier protein + ATP + Tetradecanoate (n-C14:0) -> AMP + Myristoyl-ACP (n-C14:0ACP) + Diphosphate  (cytosol)
   Genes: WP_089326615.1

11. 3-oxoacyl-[acyl-carrier-protein] synthase (n-C16:0), EC 2.3.1.86
   H+ + Malonyl-[acyl-carrier protein] + Myristoyl-ACP (n-C14:0ACP) -> 3-Oxohexadecanoyl-[acyl-carrier protein] + Acyl carrier protein + CO2  (cytosol)
   Genes: WP_089326708.1 or WP_089327558.1

12. 3-oxoacyl-[acyl-carrier-protein] reductase (n-C16:0), EC 2.3.1.86
   3-Oxohexadecanoyl-[acyl-carrier protein] + H+ + NADPH <-> R-3-hydroxypalmitoyl-[acyl-carrier protein] + NADP+  (cytosol)
   Genes: WP_089323987.1 or WP_089325946.1 or WP_089326417.1 or WP_089326795.1 or WP_089327878.1

13. 3-hydroxyacyl-[acyl-carrier-protein] dehydratase (n-C16:0), EC 4.2.1.59
   R-3-hydroxypalmitoyl-[acyl-carrier protein] -> H2O + Trans-Hexadec-2-enoyl-[acyl-carrier protein]  (cytosol)

14. Enoyl-[acyl-carrier-protein] reductase (NADH) (n-C16:0), EC 1.3.1.9
   H+ + NADH + Trans-Hexadec-2-enoyl-[acyl-carrier protein] -> NAD+ + Palmitoyl-ACP (n-C16:0ACP)  (cytosol)
   Genes: WP_089328969.1

15. 3-oxoacyl-[acyl-carrier-protein] synthase (n-C18:0), EC 2.3.1.41
   H+ + Malonyl-[acyl-carrier protein] + Palmitoyl-ACP (n-C16:0ACP) -> 3-Oxooctadecanoyl-[acyl-carrier protein] + Acyl carrier protein + CO2  (cytosol)
   Genes: WP_089326708.1 or WP_089327558.1

16. 3-oxoacyl-[acyl-carrier-protein] reductase (n-C18:0), EC 1.1.1.100
   3-Oxooctadecanoyl-[acyl-carrier protein] + H+ + NADPH <-> (R)-3-Hydroxyoctadecanoyl-[acyl-carrier protein] + NADP+  (cytosol)
   Genes: WP_089323987.1 or WP_089325946.1 or WP_089326417.1 or WP_089326795.1 or WP_089327878.1

17. 3-hydroxyacyl-[acyl-carrier-protein] dehydratase (n-C18:0), EC 4.2.1.61
   (R)-3-Hydroxyoctadecanoyl-[acyl-carrier protein] -> H2O + Trans-octadec-2-enoyl-[acyl-carrier protein]  (cytosol)

18. Enoyl-[acyl-carrier-protein] reductase (NADH) (n-C18:0), EC 1.3.1.9
   H+ + NADH + Trans-octadec-2-enoyl-[acyl-carrier protein] -> NAD+ + Octadecanoyl-ACP (n-C18:0ACP)  (cytosol)
   Genes: WP_089328969.1

19. Acyl-[acyl-carrier-protein] synthetase  (n-C14:1), EC 6.2.1.20
   Acyl carrier protein + ATP + Tetradecenoate (n-C14:1) -> AMP + Diphosphate + Cis-tetradec-7-enoyl-[acyl-carrier protein] (n-C14:1)  (cytosol)
   Genes: WP_089326615.1

20. 3-oxoacyl-[acyl-carrier-protein] synthase (n-C16:1), EC 2.3.1.41
   H+ + Malonyl-[acyl-carrier protein] + Cis-tetradec-7-enoyl-[acyl-carrier protein] (n-C14:1) -> 3-oxo-cis-palm-9-eoyl-[acyl-carrier protein] + Acyl carrier protein + CO2  (cytosol)
   Genes: WP_089326708.1 or WP_089327558.1

21. 3-oxoacyl-[acyl-carrier-protein] reductase (n-C16:1), EC 1.1.1.100
   3-oxo-cis-palm-9-eoyl-[acyl-carrier protein] + H+ + NADPH -> (R)-3-hydroxy-cis-palm-9-eoyl-[acyl-carrier protein] + NADP+  (cytosol)
   Genes: WP_089323987.1 or WP_089325946.1 or WP_089326417.1 or WP_089326795.1 or WP_089327878.1

22. 3-hydroxyacyl-[acyl-carrier-protein] dehydratase (n-C16:1), EC 4.2.1.61
   (R)-3-hydroxy-cis-palm-9-eoyl-[acyl-carrier protein] -> H2O + Trans-3-cis-9-palmitoleoyl-[acyl-carrier protein]  (cytosol)

23. Enoyl-[acyl-carrier-protein] reductase (NADH) (n-C16:1), EC 1.3.1.9
   H+ + NADH + Trans-3-cis-9-palmitoleoyl-[acyl-carrier protein] -> Cis-hexadec-9-enoyl-[acyl-carrier protein] (n-C16:1) + NAD+  (cytosol)
   Genes: WP_089328969.1

24. 3-oxoacyl-[acyl-carrier-protein] synthase (n-C18:1), EC 2.3.1.179
   H+ + Cis-hexadec-9-enoyl-[acyl-carrier protein] (n-C16:1) + Malonyl-[acyl-carrier protein] -> 3-oxo-cis-vacc-11-enoyl-[acyl-carrier protein] + Acyl carrier protein + CO2  (cytosol)
   Genes: WP_089326708.1 or WP_089327558.1

25. 3-oxoacyl-[acyl-carrier-protein] reductase (n-C18:1), EC 1.1.1.100
   3-oxo-cis-vacc-11-enoyl-[acyl-carrier protein] + H+ + NADPH -> (R)-3-hydroxy-cis-vacc-11-enoyl-[acyl-carrier protein] + NADP+  (cytosol)
   Genes: WP_089323987.1 or WP_089325946.1 or WP_089326417.1 or WP_089326795.1 or WP_089327878.1

26. 3-hydroxyacyl-[acyl-carrier-protein] dehydratase (n-C18:1), EC 4.2.1.61
   (R)-3-hydroxy-cis-vacc-11-enoyl-[acyl-carrier protein] -> H2O + Trans-3-cis-11-vacceoyl-[acyl-carrier protein]  (cytosol)

27. Enoyl-[acyl-carrier-protein] reductase (NADH) (n-C18:1), EC 1.3.1.9
   H+ + NADH + Trans-3-cis-11-vacceoyl-[acyl-carrier protein] -> NAD+ + Cis-octadec-11-enoyl-[acyl-carrier protein] (n-C18:1)  (cytosol)
   Genes: WP_089328969.1

28. Acyl-[acyl-carrier-protein] synthetase  (n-C16:0), EC 6.2.1.20
   Acyl carrier protein + ATP + Hexadecanoate (n-C16:0) -> AMP + Palmitoyl-ACP (n-C16:0ACP) + Diphosphate  (cytosol)
   Genes: WP_089326615.1

29. Acyl-[acyl-carrier-protein] synthetase  (n-C16:1)
   Acyl carrier protein + ATP + Hexadecenoate (n-C16:1) -> AMP + Cis-hexadec-9-enoyl-[acyl-carrier protein] (n-C16:1) + Diphosphate  (cytosol)
   Genes: WP_089326615.1

30. Acyl-[acyl-carrier-protein] synthetase  (n-C18:1)
   Acyl carrier protein + ATP + Octadecenoate (n-C18:1) -> AMP + Cis-octadec-11-enoyl-[acyl-carrier protein] (n-C18:1) + Diphosphate  (cytosol)
   Genes: WP_089326615.1

31. Acyl-[acyl-carrier-protein] synthetase  (n-C18:0), EC 6.2.1.20
   Acyl carrier protein + ATP + Octadecanoate (n-C18:0) -> AMP + Octadecanoyl-ACP (n-C18:0ACP) + Diphosphate  (cytosol)
   Genes: WP_089326615.1

32. Acyl-[acyl-carrier-protein] synthetase  (n-C12:0), EC 6.2.1.
   Acyl carrier protein + ATP + Dodecanoate (n-C12:0) -> AMP + Dodecanoyl-ACP (n-C12:0ACP) + Diphosphate  (cytosol)
   Genes: WP_089326615.1

33. 3-oxoacyl-[acyl-carrier-protein] synthase (n-C14:0), EC 2.3.1.86
   Dodecanoyl-ACP (n-C12:0ACP) + H+ + Malonyl-[acyl-carrier protein] -> 3-Oxotetradecanoyl-[acyl-carrier protein] + Acyl carrier protein + CO2  (cytosol)
   Genes: WP_089326708.1 or WP_089327558.1

34. 3-oxoacyl-[acyl-carrier-protein] reductase (n-C14:0), EC 2.3.1.86
   3-Oxotetradecanoyl-[acyl-carrier protein] + H+ + NADPH <-> (R)-3-Hydroxytetradecanoyl-[acyl-carrier protein] + NADP+  (cytosol)
   Genes: WP_089323987.1 or WP_089325946.1 or WP_089326417.1 or WP_089326795.1 or WP_089327878.1

35. Acyl-[acyl-carrier-protein] synthetase  (n-C10:0), EC 6.2.1.20
   Acyl carrier protein + ATP + Decanoate (n-C10:0) -> AMP + Decanoyl-ACP (n-C10:0ACP) + Diphosphate  (cytosol)
   Genes: WP_089326615.1

36. 3-oxoacyl-[acyl-carrier-protein] synthase (n-C12:0), EC 2.3.1.86
   Decanoyl-ACP (n-C10:0ACP) + H+ + Malonyl-[acyl-carrier protein] -> 3-Oxododecanoyl-[acyl-carrier protein] + Acyl carrier protein + CO2  (cytosol)
   Genes: WP_089326708.1 or WP_089327558.1

37. 3-oxoacyl-[acyl-carrier-protein] reductase (n-C12:0), EC 2.3.1.86
   3-Oxododecanoyl-[acyl-carrier protein] + H+ + NADPH <-> (R)-3-Hydroxydodecanoyl-[acyl-carrier protein] + NADP+  (cytosol)
   Genes: WP_089323987.1 or WP_089325946.1 or WP_089326417.1 or WP_089326795.1 or WP_089327878.1

38. Acyl-[acyl-carrier-protein] synthetase  (n-C8:0), EC 6.2.1.
   Acyl carrier protein + ATP + Octanoate (n-C8:0) -> AMP + Octanoyl-ACP (n-C8:0ACP) + Diphosphate  (cytosol)
   Genes: WP_089326615.1

39. 3-oxoacyl-[acyl-carrier-protein] synthase (n-C10:0), EC 2.3.1.86
   H+ + Malonyl-[acyl-carrier protein] + Octanoyl-ACP (n-C8:0ACP) -> 3-Oxodecanoyl-[acyl-carrier protein] + Acyl carrier protein + CO2  (cytosol)
   Genes: WP_089326708.1 or WP_089327558.1

40. 3-oxoacyl-[acyl-carrier-protein] reductase (n-C10:0), EC 2.3.1.86
   3-Oxodecanoyl-[acyl-carrier protein] + H+ + NADPH <-> (R)-3-Hydroxydecanoyl-[acyl-carrier protein] + NADP+  (cytosol)
   Genes: WP_089323987.1 or WP_089325946.1 or WP_089326417.1 or WP_089326795.1 or WP_089327878.1

41. 3-hydroxyacyl-[acyl-carrier-protein] dehydratase (n-C10:0), EC 4.2.1.59
   (R)-3-Hydroxydecanoyl-[acyl-carrier protein] -> H2O + Trans-Dec-2-enoyl-[acyl-carrier protein]  (cytosol)

42. Enoyl-[acyl-carrier-protein] reductase (NADH) (n-C10:0), EC 2.3.1.-
   H+ + NADH + Trans-Dec-2-enoyl-[acyl-carrier protein] -> Decanoyl-ACP (n-C10:0ACP) + NAD+  (cytosol)
   Genes: WP_089328969.1

43. Trans-2-decenoyl-ACP isomerase
   Trans-Dec-2-enoyl-[acyl-carrier protein] <-> Cis-dec-3-enoyl-[acyl-carrier protein] (n-C10:1)  (cytosol)

44. 3-oxoacyl-[acyl-carrier-protein] synthase (n-C12:1), EC 2.3.1.41
   Cis-dec-3-enoyl-[acyl-carrier protein] (n-C10:1) + H+ + Malonyl-[acyl-carrier protein] -> 3-oxo-cis-dodec-5-enoyl-[acyl-carrier protein] + Acyl carrier protein + CO2  (cytosol)
   Genes: WP_089326708.1 or WP_089327558.1

45. 3-oxoacyl-[acyl-carrier-protein] reductase (n-C12:1), EC 1.1.1.100
   3-oxo-cis-dodec-5-enoyl-[acyl-carrier protein] + H+ + NADPH -> (R)-3-hydroxy-cis-dodec-5-enoyl-[acyl-carrier protein] + NADP+  (cytosol)
   Genes: WP_089323987.1 or WP_089325946.1 or WP_089326417.1 or WP_089326795.1 or WP_089327878.1

46. 3-hydroxyacyl-[acyl-carrier-protein] dehydratase (n-C12:1), EC 4.2.1.61
   (R)-3-hydroxy-cis-dodec-5-enoyl-[acyl-carrier protein] -> H2O + Trans-3-cis-5-dodecenoyl-[acyl-carrier protein]  (cytosol)

47. Enoyl-[acyl-carrier-protein] reductase (NADH) (n-C12:1), EC 1.3.1.9
   H+ + NADH + Trans-3-cis-5-dodecenoyl-[acyl-carrier protein] -> Cis-dodec-5-enoyl-[acyl-carrier protein] (n-C12:1) + NAD+  (cytosol)
   Genes: WP_089328969.1

48. 3-oxoacyl-[acyl-carrier-protein] synthase (n-C14:1), EC 2.3.1.41
   Cis-dodec-5-enoyl-[acyl-carrier protein] (n-C12:1) + H+ + Malonyl-[acyl-carrier protein] -> 3-oxo-cis-myristol-7-eoyl-[acyl-carrier protein] + Acyl carrier protein + CO2  (cytosol)
   Genes: WP_089326708.1 or WP_089327558.1

49. 3-oxoacyl-[acyl-carrier-protein] reductase (n-C14:1), EC 1.1.1.100
   3-oxo-cis-myristol-7-eoyl-[acyl-carrier protein] + H+ + NADPH -> (R)-3-hydroxy-cis-myristol-7-eoyl-[acyl-carrier protein] + NADP+  (cytosol)
   Genes: WP_089323987.1 or WP_089325946.1 or WP_089326417.1 or WP_089326795.1 or WP_089327878.1

50. 3-hydroxyacyl-[acyl-carrier-protein] dehydratase (n-C14:1), EC 4.2.1.61
   (R)-3-hydroxy-cis-myristol-7-eoyl-[acyl-carrier protein] -> H2O + Trans-3-cis-7-myristoleoyl-[acyl-carrier protein]  (cytosol)

51. Enoyl-[acyl-carrier-protein] reductase (NADH) (n-C14:1), EC 1.3.1.9
   H+ + NADH + Trans-3-cis-7-myristoleoyl-[acyl-carrier protein] -> NAD+ + Cis-tetradec-7-enoyl-[acyl-carrier protein] (n-C14:1)  (cytosol)
   Genes: WP_089328969.1

52. D-alanine-D-alanine ligase (reversible), EC 6.3.2.4
   2 D-Alanine + ATP <-> ADP + D-Alanyl-D-alanine + H+ + Phosphate  (cytosol)
   Genes: WP_089324798.1 or WP_089327644.1 or WP_089327673.1

53. UDP-N-acetylmuramoyl-L-alanyl-D-glutamyl-meso-2,6-diaminopimeloyl-D-alanyl-D-alanine synthetase, EC 6.3.2.10
   D-Alanyl-D-alanine + ATP + UDP-N-acetylmuramoyl-L-alanyl-D-gamma-glutamyl-meso-2,6-diaminopimelate -> ADP + H+ + Phosphate + UDP-N-acetylmuramoyl-L-alanyl-D-glutamyl-meso-2,6-diaminopimeloyl-D-alanyl-D-alanine  (cytosol)
   Genes: WP_089324181.1

54. Phospho-N-acetylmuramoyl-pentapeptide-transferase (meso-2,6-diaminopimelate), EC 2.7.8.13
   Undecaprenyl phosphate + UDP-N-acetylmuramoyl-L-alanyl-D-glutamyl-meso-2,6-diaminopimeloyl-D-alanyl-D-alanine -> Undecaprenyl-diphospho-N-acetylmuramoyl-L-alanyl-D-glutamyl-meso-2,6-diaminopimeloyl-D-alanyl-D-alanine + UMP  (cytosol)
   Genes: WP_089324182.1

55. UDP-N-acetylglucosamine-N-acetylmuramyl-(pentapeptide)pyrophosphoryl-undecaprenol N-acetylglucosamine transferase, EC 2.4.1.227
   UDP-N-acetyl-D-glucosamine + Undecaprenyl-diphospho-N-acetylmuramoyl-L-alanyl-D-glutamyl-meso-2,6-diaminopimeloyl-D-alanyl-D-alanine -> H+ + Undecaprenyl-diphospho-N-acetylmuramoyl-(N-acetylglucosamine)-L-ala-D-glu-meso-2,6-diaminopimeloyl-D-ala-D-ala + UDP  (cytosol)
   Genes: WP_089324185.1

56. Fatty-acid-CoA ligase (decanoate transport via vectoral Co-A coupling)
   ATP [cytosol] + CoA [cytosol] + Decanoate (n-C10:0) [periplasm] + H+ [periplasm] -> AMP [cytosol] + Decanoyl-CoA (n-C10:0CoA) [cytosol] + H+ [cytosol] + Diphosphate [cytosol]
   Genes: WP_089325267.1 or WP_089325795.1 or WP_089326852.1 or WP_089327783.1 or WP_089328066.1 or WP_089328401.1 or WP_089328906.1 or WP_089330316.1 or WP_089330898.1

57. Fatty-acid-CoA thioesterase (decanoate), EC 3.1.2.2
   Decanoyl-CoA (n-C10:0CoA) + H2O -> CoA + Decanoate (n-C10:0) + H+  (cytosol)
   Genes: WP_089326217.1

58. Fatty-acid-CoA ligase (dodecanoate transport via vectoral Co-A coupling)
   ATP [cytosol] + CoA [cytosol] + Dodecanoate (n-C12:0) [periplasm] + H+ [periplasm] -> AMP [cytosol] + Dodecanoyl-CoA (n-C12:0CoA) [cytosol] + H+ [cytosol] + Diphosphate [cytosol]
   Genes: WP_089325267.1 or WP_089325795.1 or WP_089326852.1 or WP_089327783.1 or WP_089328066.1 or WP_089328401.1 or WP_089328906.1 or WP_089330316.1 or WP_089330898.1

59. Fatty-acid-CoA thioesterase (dodecanoate), EC 3.1.2.2
   Dodecanoyl-CoA (n-C12:0CoA) + H2O -> CoA + Dodecanoate (n-C12:0) + H+  (cytosol)
   Genes: WP_089326217.1

60. Fatty-acid-CoA ligase (tetradecanoate transport via vectoral Co-A coupling)
   ATP [cytosol] + CoA [cytosol] + H+ [periplasm] + Tetradecanoate (n-C14:0) [periplasm] -> AMP [cytosol] + H+ [cytosol] + Diphosphate [cytosol] + Tetradecanoyl-CoA (n-C14:0CoA) [cytosol]
   Genes: WP_089325267.1 or WP_089325795.1 or WP_089326852.1 or WP_089327783.1 or WP_089328066.1 or WP_089328401.1 or WP_089328906.1 or WP_089330316.1 or WP_089330898.1

61. Fatty-acid-CoA thioesterase (tetradecanoate), EC 3.1.2.2
   H2O + Tetradecanoyl-CoA (n-C14:0CoA) -> CoA + H+ + Tetradecanoate (n-C14:0)  (cytosol)
   Genes: WP_089326217.1

62. Fatty-acid-CoA ligase (tetradecenoate transport via vectoral Co-A coupling)
   ATP [cytosol] + CoA [cytosol] + H+ [periplasm] + Tetradecenoate (n-C14:1) [periplasm] -> AMP [cytosol] + H+ [cytosol] + Diphosphate [cytosol] + Tetradecenoyl-CoA (n-C14:1CoA) [cytosol]
   Genes: WP_089325267.1 or WP_089325795.1 or WP_089328066.1 or WP_089328401.1 or WP_089328906.1 or WP_089330316.1 or WP_089330898.1

63. Fatty-acid-CoA thioesterase (tetradecenoate)
   H2O + Tetradecenoyl-CoA (n-C14:1CoA) -> CoA + H+ + Tetradecenoate (n-C14:1)  (cytosol)
   Genes: WP_089326217.1

64. Fatty-acid-CoA ligase (hexadecanoate transport via vectoral Co-A coupling)
   ATP [cytosol] + CoA [cytosol] + H+ [periplasm] + Hexadecanoate (n-C16:0) [periplasm] -> AMP [cytosol] + H+ [cytosol] + Palmitoyl-CoA (n-C16:0CoA) [cytosol] + Diphosphate [cytosol]
   Genes: WP_089325267.1 or WP_089325795.1 or WP_089326852.1 or WP_089327783.1 or WP_089328066.1 or WP_089328401.1 or WP_089328906.1 or WP_089330316.1 or WP_089330898.1

65. Fatty-acid-CoA thioesterase (hexadecanoate), EC 3.1.2.22
   H2O + Palmitoyl-CoA (n-C16:0CoA) -> CoA + H+ + Hexadecanoate (n-C16:0)  (cytosol)
   Genes: WP_089326217.1

66. Fatty-acid-CoA ligase (hexadecenoate transport via vectoral Co-A coupling)
   ATP [cytosol] + CoA [cytosol] + H+ [periplasm] + Hexadecenoate (n-C16:1) [periplasm] -> AMP [cytosol] + H+ [cytosol] + Hexadecenoyl-CoA (n-C16:1CoA) [cytosol] + Diphosphate [cytosol]
   Genes: WP_089325267.1 or WP_089325795.1 or WP_089328066.1 or WP_089328401.1 or WP_089328906.1 or WP_089330316.1 or WP_089330898.1

67. Fatty-acid-CoA thioesterase (hexadecenoate)
   H2O + Hexadecenoyl-CoA (n-C16:1CoA) -> CoA + H+ + Hexadecenoate (n-C16:1)  (cytosol)
   Genes: WP_089326217.1

68. Fatty-acid-CoA ligase (octadecanoate transport via vectoral Co-A coupling)
   ATP [cytosol] + CoA [cytosol] + H+ [periplasm] + Octadecanoate (n-C18:0) [periplasm] -> AMP [cytosol] + H+ [cytosol] + Diphosphate [cytosol] + Stearoyl-CoA (n-C18:0CoA) [cytosol]
   Genes: WP_089325267.1 or WP_089325795.1 or WP_089328066.1 or WP_089328401.1 or WP_089328906.1 or WP_089330316.1 or WP_089330898.1

69. Fatty-acid-CoA thioesterase (octadecanoate), EC 3.1.2.2
   H2O + Stearoyl-CoA (n-C18:0CoA) -> CoA + H+ + Octadecanoate (n-C18:0)  (cytosol)
   Genes: WP_089326217.1

70. Fatty-acid-CoA ligase (octadecenoate transport via vectoral Co-A coupling)
   ATP [cytosol] + CoA [cytosol] + H+ [periplasm] + Octadecenoate (n-C18:1) [periplasm] -> AMP [cytosol] + H+ [cytosol] + Octadecenoyl-CoA (n-C18:1CoA) [cytosol] + Diphosphate [cytosol]
   Genes: WP_089325267.1 or WP_089325795.1 or WP_089328066.1 or WP_089328401.1 or WP_089328906.1 or WP_089330316.1 or WP_089330898.1

71. Fatty-acid-CoA thioesterase (octadecenoate)
   H2O + Octadecenoyl-CoA (n-C18:1CoA) -> CoA + H+ + Octadecenoate (n-C18:1)  (cytosol)
   Genes: WP_089326217.1

72. Fatty-acid-CoA ligase (hexanoate transport via vectoral Co-A coupling)
   ATP [cytosol] + CoA [cytosol] + H+ [periplasm] + Hexanoate (n-C6:0) [periplasm] -> AMP [cytosol] + H+ [cytosol] + Hexanoyl-CoA (n-C6:0CoA) [cytosol] + Diphosphate [cytosol]
   Genes: WP_089325267.1 or WP_089325795.1 or WP_089326852.1 or WP_089327783.1 or WP_089328066.1 or WP_089328401.1 or WP_089328906.1 or WP_089330316.1 or WP_089330898.1

73. Fatty-acid-CoA thioesterase (hexanoate)
   H2O + Hexanoyl-CoA (n-C6:0CoA) -> CoA + H+ + Hexanoate (n-C6:0)  (cytosol)
   Genes: WP_089326217.1

74. Fatty-acid-CoA ligase (octanoate transport via vectoral Co-A coupling)
   ATP [cytosol] + CoA [cytosol] + H+ [periplasm] + Octanoate (n-C8:0) [periplasm] -> AMP [cytosol] + H+ [cytosol] + Octanoyl-CoA (n-C8:0CoA) [cytosol] + Diphosphate [cytosol]
   Genes: WP_089325267.1 or WP_089325795.1 or WP_089326852.1 or WP_089327783.1 or WP_089328066.1 or WP_089328401.1 or WP_089328906.1 or WP_089330316.1 or WP_089330898.1

75. Fatty-acid-CoA thioesterase (octanoate)
   H2O + Octanoyl-CoA (n-C8:0CoA) -> CoA + H+ + Octanoate (n-C8:0)  (cytosol)
   Genes: WP_089326217.1

76. Glucosamine-1-phosphate N-acetyltransferase, EC 2.3.1.157
   Acetyl-CoA + D-Glucosamine 1-phosphate -> N-Acetyl-D-glucosamine 1-phosphate + CoA + H+  (cytosol)
   Genes: WP_089326973.1

77. UDP-N-acetylglucosamine diphosphorylase, EC 2.7.7.23
   N-Acetyl-D-glucosamine 1-phosphate + H+ + UTP -> Diphosphate + UDP-N-acetyl-D-glucosamine  (cytosol)
   Genes: WP_089326973.1

78. UDP-N-acetylglucosamine 1-carboxyvinyltransferase, EC 2.5.1.7
   Phosphoenolpyruvate + UDP-N-acetyl-D-glucosamine -> Phosphate + UDP-N-acetyl-3-O-(1-carboxyvinyl)-D-glucosamine  (cytosol)
   Genes: WP_089327300.1 or WP_089328765.1

79. UDP-N-acetylenolpyruvoylglucosamine reductase, EC 1.3.1.98
   H+ + NADPH + UDP-N-acetyl-3-O-(1-carboxyvinyl)-D-glucosamine -> NADP+ + UDP-N-acetylmuramate  (cytosol)
   Genes: WP_089324512.1

80. UDP-N-acetylmuramoyl-L-alanine synthetase, EC 6.3.2.8
   L-Alanine + ATP + UDP-N-acetylmuramate -> ADP + H+ + Phosphate + UDP-N-acetylmuramoyl-L-alanine  (cytosol)
   Genes: WP_089324186.1

81. UDP-N-acetylmuramoyl-L-alanyl-D-glutamate synthetase, EC 6.3.2.9
   ATP + D-Glutamate + UDP-N-acetylmuramoyl-L-alanine -> ADP + H+ + Phosphate + UDP-N-acetylmuramoyl-L-alanyl-D-glutamate  (cytosol)
   Genes: WP_089324183.1

82. UDP-N-acetylmuramoyl-L-alanyl-D-glutamyl-meso-2,6-diaminopimelate synthetase, EC 6.3.2.13
   Meso-2,6-Diaminoheptanedioate + ATP + UDP-N-acetylmuramoyl-L-alanyl-D-glutamate -> ADP + H+ + Phosphate + UDP-N-acetylmuramoyl-L-alanyl-D-gamma-glutamyl-meso-2,6-diaminopimelate  (cytosol)
   Genes: WP_089324180.1 or WP_089328658.1

83. Alpha-D-glucose cytidylyltransferase, EC 2.7.7.33
   CTP + D-Glucose 1-phosphate + H+ <-> Diphosphate + CDP-glucose  (cytosol)

84. CDP glucose 4 6 dehydratase, EC 4.2.1.45
   CDP-glucose -> H2O + CDP-4-dehydro-6-deoxy-D-glucose  (cytosol)

85. CDP 4 dehydro 6 deoxyglucose reductase
   H+ + NADH + CDP-4-dehydro-6-deoxy-D-glucose -> H2O + NAD+ + CDP-4-dehydro-3-6-dideoxy-D-glucose  (cytosol)

86. CDP abequose synthase
   H+ + NADH + CDP-4-dehydro-3-6-dideoxy-D-glucose -> NAD+ + CDP-abequose  (cytosol)

87. Abequosyl transferase
   CDP-abequose + Undecaprenyl diphosphate galactose-rhamnose-mannose -> CDP + H+ + Undecaprenyl diphosphate galactose-rhamnose-mannose-abequose  (cytosol)

88. O-antigen Acetyl-Transferase
   Acetyl-CoA + Undecaprenyl diphosphate galactose-rhamnose-mannose-abequose -> CoA + Undecaprenyl diphosphate galactose-rhamnose-mannose-abequose-acetyl  (cytosol)

89. Glucose-1-phosphate thymidylyltransferase, EC 2.7.7.24
   DTTP + D-Glucose 1-phosphate + H+ -> DTDPglucose + Diphosphate  (cytosol)
   Genes: WP_089325758.1 or WP_089327966.1

90. DTDPglucose 4,6-dehydratase, EC 4.2.1.46
   DTDPglucose -> DTDP-4-dehydro-6-deoxy-D-glucose + H2O  (cytosol)
   Genes: WP_089323996.1 or WP_089326499.1 or WP_089327967.1 or WP_089329583.1

91. DTDP-4-dehydrorhamnose 3,5-epimerase, EC 5.1.3.13
   DTDP-4-dehydro-6-deoxy-D-glucose -> DTDP-4-dehydro-6-deoxy-L-mannose  (cytosol)
   Genes: WP_089326983.1

92. DTDP-4-dehydrorhamnose reductase, EC 1.1.1.133
   DTDP-4-dehydro-6-deoxy-L-mannose + H+ + NADPH -> DTDP-L-rhamnose + NADP+  (cytosol)
   Genes: WP_089326982.1

93. Rhamnosyl transferase
   DTDP-L-rhamnose + Undecaprenyl diphosphate galactose -> DTDP + H+ + Undecaprenyl diphosphate galactose-rhamnose  (cytosol)

94. Mannosyl transferase
   GDP-D-mannose + Undecaprenyl diphosphate galactose-rhamnose -> GDP + H+ + Undecaprenyl diphosphate galactose-rhamnose-mannose  (cytosol)

95. UTP-glucose-1-phosphate uridylyltransferase (irreversible), EC 2.7.7.9
   D-Glucose 1-phosphate + H+ + UTP -> Diphosphate + UDPglucose  (cytosol)
   Genes: WP_089326980.1 or WP_089327041.1

96. UDPglucose 6-dehydrogenase, EC 1.1.1.22
   H2O + 2 NAD+ + UDPglucose -> 3 H+ + 2 NADH + UDP-D-glucuronate  (cytosol)
   Genes: WP_089330139.1 or WP_089330588.1

97. Glutamine-fructose-6-phosphate transaminase, EC 2.6.1.16
   D-Fructose 6-phosphate + L-Glutamine -> D-Glucosamine 6-phosphate + L-Glutamate  (cytosol)
   Genes: WP_089324424.1 or WP_089326481.1

98. Phosphoglucosamine mutase, EC 5.4.2.10
   D-Glucosamine 1-phosphate <-> D-Glucosamine 6-phosphate  (cytosol)

99. Glutamate racemase, EC 5.1.1.3
   D-Glutamate <-> L-Glutamate  (cytosol)
   Genes: WP_089326633.1

100. Myo-inositol 1-phosphatase, EC 3.1.3.25
   H2O + 1D-myo-Inositol 1-phosphate -> Myo-Inositol + Phosphate  (cytosol)
   Genes: WP_089325404.1 or WP_089325638.1

101. Murein polymerizing transglycosylase
   2 Undecaprenyl-diphospho-N-acetylmuramoyl-(N-acetylglucosamine)-L-ala-D-glu-meso-2,6-diaminopimeloyl-D-ala-D-ala -> 2 H+ + Two linked disacharide pentapeptide murein units (uncrosslinked, middle of chain) + 2 Undecaprenyl diphosphate  (extracellular space)
   Genes: WP_089328855.1

102. Murein crosslinking transpeptidase 1A:(A2pm->D-ala) (periplasm)
   Two linked disacharide pentapeptide murein units (uncrosslinked, middle of chain) -> D-Alanine + Two disacharide linked murein units, pentapeptide crosslinked tetrapeptide (A2pm->D-ala) (middle of chain)  (extracellular space)
   Genes: WP_089328855.1

103. Murein crosslinking transpeptidase 1B:(A2pm->A2pm) (periplasm)
   Two linked disacharide pentapeptide murein units (uncrosslinked, middle of chain) -> D-Alanyl-D-alanine + Two disacharide linked murein units, pentapeptide corsslinked tripeptide (A2pm->A2pm) (middle of chain)  (extracellular space)
   Genes: WP_089328855.1

104. Murein polymerizing transglycosylase 2 (three linked units)
   Two linked disacharide pentapeptide murein units (uncrosslinked, middle of chain) + Undecaprenyl-diphospho-N-acetylmuramoyl-(N-acetylglucosamine)-L-ala-D-glu-meso-2,6-diaminopimeloyl-D-ala-D-ala -> H+ + Three linked disacharide pentapeptide murein units (uncrosslinked, middle of chain) + Undecaprenyl diphosphate  (extracellular space)
   Genes: WP_089328855.1

105. Murein crosslinking transpeptidase 1A:(A2pm->D-ala) (periplasm)
   Three linked disacharide pentapeptide murein units (uncrosslinked, middle of chain) -> 2 D-Alanine + Three disacharide linked murein units (pentapeptide crosslinked tetrapeptide (A2pm->D-ala) tetrapeptide corsslinked tetrapeptide (A2pm->D-ala)) (middle of chain)  (extracellular space)
   Genes: WP_089328855.1

106. Undecaprenyl-diphosphatase
   H2O + Undecaprenyl diphosphate -> H+ + Phosphate + Undecaprenyl phosphate  (cytosol)
   Genes: WP_089328291.1

107. Undecaprenol-phosphate galactosephosphotransferase
   2 H+ + Undecaprenyl phosphate + UDPgalactose -> UMP + Undecaprenyl diphosphate galactose  (cytosol)

108. GDP-mannose phyrophosphatase, EC 3.6.1.21
   GDP-D-mannose + H2O -> GMP + 2 H+ + D-Mannose 1-phosphate  (cytosol)

109. Mannose-1-phosphate guanylyltransferase (GDP), EC 2.7.7.22
   GDP + H+ + D-Mannose 1-phosphate -> GDP-D-mannose + Phosphate  (cytosol)
   Genes: WP_089330120.1

Genes: WP_089323987.1, WP_089325946.1, WP_089326417.1, WP_089326795.1, WP_089327878.1, WP_089326708.1, WP_089327558.1, WP_089326615.1, WP_089324798.1, WP_089327644.1, WP_089327673.1, WP_089328969.1, WP_089326217.1, WP_089325267.1, WP_089325795.1, WP_089326852.1, WP_089327783.1, WP_089328066.1, WP_089328401.1, WP_089328906.1, WP_089330316.1, WP_089330898.1, WP_089326973.1, WP_089325758.1, WP_089327966.1, WP_089326980.1, WP_089327041.1, WP_089324424.1, WP_089326481.1, WP_089326633.1, WP_089330120.1, WP_089328855.1, WP_089325404.1, WP_089325638.1, WP_089324182.1, WP_089326983.1, WP_089326982.1, WP_089323996.1, WP_089326499.1, WP_089327967.1, WP_089329583.1, WP_089324180.1, WP_089328658.1, WP_089327300.1, WP_089328765.1, WP_089324185.1, WP_089324183.1, WP_089324186.1, WP_089324512.1, WP_089328291.1, WP_089330139.1, WP_089330588.1, WP_089324181.1

Subsystem: Cell Envelope Biosynthesis